MapMan bin: Protein biosynthesis > translation initiation > Pre-Initiation Complex (PIC) module > eIF2 Met-tRNA binding factor activity > eIF2 Met-tRNA binding factor complex > component eIF2-gamma
Species: Populus trichocarpa
Database: MapMan bin assignment (PLAZA 5.0)
Identifier: 17.4.1.2.1.3
Parent bin: Protein biosynthesis > translation initiation > Pre-Initiation Complex (PIC) module > eIF2 Met-tRNA binding factor activity > eIF2 Met-tRNA binding factor complex

Genes assigned to this bin (2):
- LOC7455765 (eukaryotic translation initiation factor 2 subunit gamma)
- LOC7491918 (eukaryotic translation initiation factor 2 subunit gamma)
